Receptor: NTRK3
Organism: Ovis aries

Ligands in cell-cell communication lists:
NTF3: listed by ConnectomeDB2025; inferred from the human pair; PMID 7679912, 9488719
PTPRS: listed by ConnectomeDB2025; inferred from the human pair; PMID 21262467